Pathway: alpha-Linolenic acid metabolism - Leguminivora glycinivorella (soybean pod borer)
KEGG pathway lgly00592
Organism: Leguminivora glycinivorella (soybean pod borer) (Eukaryotes > Animals > Insects > Lepidoptera)
Derived from the reference map by orthology, which does not show that the pathway is active here.
Class: Metabolism > Lipid metabolism

## Reactions
  OPC8-CoA => trans-2-Enoyl-OPC8-CoA. OPC8-CoA + FAD <=> trans-2-Enoyl-OPC8-CoA + FADH2 (R07888, EC 1.3.3.6). Catalysed by acyl-CoA oxidase: 125225146, 125225147, 125225335, 125225592, Acox3 (125227872), 125228263.
  OPC6-CoA => trans-2-Enoyl-OPC6-CoA. OPC6-CoA + FAD <=> trans-2-Enoyl-OPC6-CoA + FADH2 (R07892, EC 1.3.3.6). Catalysed by acyl-CoA oxidase: 125225146, 125225147, 125225335, 125225592, Acox3, 125228263.
  OPC4-CoA => trans-2-Enoyl-OPC4-CoA. OPC4-CoA + FAD <=> trans-2-Enoyl-OPC4-CoA + FADH2 (R07896, EC 1.3.3.6). Catalysed by acyl-CoA oxidase: 125225146, 125225147, 125225335, 125225592, Acox3, 125228263.
  Phosphatidylcholine => (9Z,12Z,15Z)-Octadecatrienoic acid. Phosphatidylcholine + H2O <=> 1-Acyl-sn-glycero-3-phosphocholine + (9Z,12Z,15Z)-Octadecatrienoic acid (R07859, EC 3.1.1.4). Catalysed by secretory phospholipase A2: 125226196, GXIVsPLA2 (125231090), 125231396, 125236659, 125239909, 125240933; phospholipase B1, membrane-associated: 125224873; calcium-independent phospholipase A2: iPLA2-VIA (125232161).
